MapMan bin: Multi-process regulation > TOR (Target Of Rapamycin) signalling > TORC complex > regulatory component LST8
Species: Prasinoderma coloniale
Database: MapMan bin assignment (PLAZA 5.0)
Identifier: 27.10.1.3
Parent bin: Multi-process regulation > TOR (Target Of Rapamycin) signalling > TORC complex

Genes assigned to this bin (1):
- PRCOL_00005554
